Pathway: beta-Lactam resistance - Polaribacter reichenbachii
KEGG pathway prn01501
Organism: Polaribacter reichenbachii (Prokaryotes > Bacteria > Bacteroidota > Polaribacter)
Derived from the reference map by orthology, which does not show that the pathway is active here.
Only part of this genome's gene assignments is listed here.
Class: Human Diseases > Drug resistance: antimicrobial

[Interactions and regulation (reference wiring, genes placed by orthology)]
Key: -> activation, -| inhibition, => induced expression, =| repressed expression, --- binding, -+- dissociation, ..> indirect effect, -/- lost interaction, ... state change.
BW723_14500 [oxa] -| beta-Lactam antibiotics
beta-Lactam antibiotics -| BW723_03275 [mrcA]; BW723_02410 [mrdA]; BW723_01040 [ftsI]; the complex of BW723_14765 [acrB] + BW723_03165 [tolC]

[Genes]
BW723_09940: beta-N-acetylglucosaminidase [K01207; EC 3.2.1.52]
BW723_01040: penicillin-binding protein [K03587; EC 3.4.16.4]
BW723_03275: penicillin-binding protein [K05366; EC 2.4.99.28, 3.4.16.4]
BW723_02410: penicillin-binding protein 2 [K05515; EC 3.4.16.4]
BW723_03165: transporter [K12340]
BW723_14500: class D beta-lactamase [K17838; EC 3.5.2.6]
BW723_14765: multidrug transporter AcrB [K18138]
